Organism: Serpentinimonas maccroryi. Proteins placed by automatic annotation (unreviewed entries).

Sub-pathway: acetoacetate from (S)-3-hydroxy-3-methylglutaryl-CoA
Step 1 of 1: hydroxymethylglutaryl-CoA lyase (EC 4.1.3.4). Genes: SMCB_1933 (A0A060NNM1)
  (3S)-3-hydroxy-3-methylglutaryl-CoA = acetoacetate + acetyl-CoA [RHEA:24404]

Pathway: (S)-3-hydroxy-3-methylglutaryl-CoA degradation (metabolic intermediate metabolism) in Serpentinimonas maccroryi.
